One subsystem of EMBL GEMs Sphingobium japonicum UT26S, a genome-scale metabolic model of Sphingobium japonicum UT26S: 4 reactions and 4 genes.
The model file names no subsystems; reactions are grouped by the subsystem or pathway that their identifiers have in BiGG, VMH, KEGG or MetaCyc, so a group may be only a fragment of its pathway.

1. Methylglyoxal synthase, EC 4.2.3.3
   Dihydroxyacetone phosphate => Methylglyoxal + Phosphate  (cytosol)
   Genes: SJA_RS12665 [WP_013040846_1] (can also be spontaneous)

2. D-Lactaldehyde:NAD+ 1-oxidoreductase, EC 1.1.1.79
   H+ + Methylglyoxal + NADH => D-Lactaldehyde + NAD+  (cytosol)

3. Lactoylglutathione lyase, EC 4.4.1.5
   Reduced glutathione + Methylglyoxal => (R)-S-Lactoylglutathione  (cytosol)
   Genes: SJA_RS01605 [WP_025160459_1]

4. Hydroxyacylglutathione hydrolase, EC 3.1.2.6
   H2O + (R)-S-Lactoylglutathione => Reduced glutathione + H+ + D-Lactate  (cytosol)
   Genes: SJA_RS12365 [WP_041386515_1] or SJA_RS13500 [WP_041386555_1]

Subsystem: Methylglyoxal Metabolism